Organism: Bombyx mori. Proteins placed by automatic annotation (unreviewed entries).

Member: 2-(3-amino-3-carboxypropyl)histidine synthase (EC 2.5.1.108). Genes: Q2F5S3
  L-histidyl-[translation elongation factor 2] + S-adenosyl-L-methionine = 2-[(3S)-amino-3-carboxypropyl]-L-histidyl-[translation elongation factor 2] + S-methyl-5'-thioadenosine + H(+) [RHEA:36783]
Other members. Genes: Q1HQ93, 732891 (A0A8R1TB99), 692933 (A0A8R1XCG0)

Pathway: peptidyl-diphthamide biosynthesis (protein modification) in Bombyx mori.
